Organism: Natronolimnohabitans innermongolicus JCM 12255. Proteins placed by automatic annotation (unreviewed entries).

Sub-pathway: L-homocysteine from S-adenosyl-L-homocysteine
Step 1 of 1: adenosylhomocysteinase (EC 3.13.2.1). Genes: ahcY (C493_10957, L9X223)
  S-adenosyl-L-homocysteine + H2O = L-homocysteine + adenosine [RHEA:21708]

Pathway: L-homocysteine biosynthesis (amino-acid biosynthesis) in Natronolimnohabitans innermongolicus JCM 12255.
